Organism: Scardovia wiggsiae F0424. Proteins placed by automatic annotation (unreviewed entries).

Member: glucose-6-phosphate isomerase (EC 5.3.1.9). Genes: pgi (HMPREF9156_00847, J0LME5)
  alpha-D-glucose 6-phosphate = beta-D-fructose 6-phosphate [RHEA:11816]
Member: triose-phosphate isomerase (EC 5.3.1.1). Genes: tpiA (HMPREF9156_00215, J0X241)
  D-glyceraldehyde 3-phosphate = dihydroxyacetone phosphate [RHEA:18585]

Pathway: gluconeogenesis (carbohydrate biosynthesis) in Scardovia wiggsiae F0424.
